MapMan bin: TCA / organic transformation > TCA > pyruvate DH > E1;amino acid metabolism > degradation > branched chain group > shared
Species: Chlamydomonas reinhardtii
Database: MapMan bin assignment (MapMan 3, JGI v5.5)
Parent bin: TCA / organic transformation > TCA > pyruvate DH > E1;amino acid metabolism > degradation > branched chain group

Genes assigned to this bin (1):
- CHLRE_06g311050v5 (uncharacterized protein)
